# Nucleotide metabolism > deoxynucleotides > salvage pathway > thymidylate kinase

Organism: Manihot esculenta
Source: MapMan bin assignment (MapMan store resource 540)

Genes assigned to this bin (2):
- LOC110630870 (thymidylate kinase)
- LOC110631038 (thymidylate kinase)

Identifier: 6.3.2.3
Parent bin: Nucleotide metabolism > deoxynucleotides > salvage pathway
